Glutathione metabolism in Komagataeibacter xylinus

Class: Sulfur metabolism. Proteins placed by automatic annotation (unreviewed entries).

Member: glutathione gamma-glutamate hydrolase (EC 3.4.19.13); gamma-glutamyltransferase (EC 2.3.2.2). Genes: ggt (CFR75_00195, A0A318PQH0)
  glutathione + H2O = L-cysteinylglycine + L-glutamate [RHEA:28807]
  an N-terminal (5-L-glutamyl)-[peptide] + an alpha-amino acid = 5-L-glutamyl amino acid + an N-terminal L-alpha-aminoacyl-[peptide] [RHEA:23904]
  an S-substituted glutathione + H2O = an S-substituted L-cysteinylglycine + L-glutamate [RHEA:59468]
